A KEGG organism pathway
Organism: Methanolobus sediminis (Prokaryotes > Archaea > Methanobacteriota > Methanolobus)
Derived from the reference map by orthology, which does not show that the pathway is active here.

[Reaction sequence 1]
Step 1: D-Fructose 6-phosphate <=> D-Mannose 6-phosphate. D-Mannose 6-phosphate <=> D-Fructose 6-phosphate (R00772, EC 5.3.1.8). Catalysed by mannose-1-phosphate guanylyltransferase / mannose-6-phosphate isomerase: RE474_09360.
Step 2: D-Mannose 6-phosphate <=> D-Mannose 1-phosphate (R01818, EC 5.4.2.8). Catalysed by phosphomannomutase / phosphoglucomutase: glmM (RE474_08265).
Step 3: D-Mannose 1-phosphate => GDP-mannose. GTP + D-Mannose 1-phosphate <=> Diphosphate + GDP-mannose (R00885, EC 2.7.7.13). Catalysed by mannose-1-phosphate guanylyltransferase: RE474_11295; mannose-1-phosphate guanylyltransferase / mannose-6-phosphate isomerase: RE474_09360.

[Reaction sequence 2]
Step 1: GDP-mannose => GDP-4-dehydro-6-deoxy-D-mannose. GDP-mannose <=> GDP-4-dehydro-6-deoxy-D-mannose + H2O (R00888, EC 4.2.1.47). Catalysed by GDPmannose 4,6-dehydratase: gmd (RE474_09380).
Step 2: GDP-4-dehydro-6-deoxy-D-mannose => GDP-L-fucose. GDP-L-fucose + NADP+ <=> GDP-4-dehydro-6-deoxy-D-mannose + NADPH + H+ (R05692, EC 1.1.1.271). Catalysed by GDP-L-fucose synthase: RE474_09430.

[Further reactions]
  D-Fructose => D-Fructose 6-phosphate. ATP + D-Fructose <=> ADP + D-Fructose 6-phosphate (R00760, EC 2.7.1.4). Catalysed by fructokinase: RE474_07985.
  D-Fructose 1,6-bisphosphate => D-Fructose 6-phosphate. D-Fructose 1,6-bisphosphate + H2O <=> D-Fructose 6-phosphate + Orthophosphate (R00762, EC 3.1.3.11). Catalysed by fructose-1,6-bisphosphatase II: glpX (RE474_03880).
  D-Fructose 1,6-bisphosphate <=> D-Glyceraldehyde 3-phosphate. D-Fructose 1,6-bisphosphate <=> Glycerone phosphate + D-Glyceraldehyde 3-phosphate (R01068, EC 4.1.2.13). Catalysed by fructose-bisphosphate aldolase / 6-deoxy-5-ketofructose 1-phosphate synthase: RE474_03950; fructose-bisphosphate aldolase / 2-amino-3,7-dideoxy-D-threo-hept-6-ulosonate synthase: RE474_05170, RE474_05260.
  D-Glyceraldehyde 3-phosphate <=> Glycerone phosphate (R01015, EC 5.3.1.1). Catalysed by triosephosphate isomerase (TIM): tpiA (RE474_05205).
  D-Fructose 1-phosphate <=> Glycerone phosphate + D-Glyceraldehyde (R02568, EC 4.1.2.13). Catalysed by fructose-bisphosphate aldolase / 6-deoxy-5-ketofructose 1-phosphate synthase: RE474_03950; fructose-bisphosphate aldolase / 2-amino-3,7-dideoxy-D-threo-hept-6-ulosonate synthase: RE474_05170, RE474_05260.
  L-Fuculose 1-phosphate => (S)-Lactaldehyde + Glycerone phosphate. L-Fuculose 1-phosphate <=> Glycerone phosphate + (S)-Lactaldehyde (R02262, EC 4.1.2.17). Catalysed by L-fuculose-phosphate aldolase: RE474_09190.

This pathway is Fructose and mannose metabolism - Methanolobus sediminis.
KEGG pathway mseb00051
Class: Metabolism > Carbohydrate metabolism

[Modules complete in this genome]
  GDP-L-Fuc biosynthesis, GDP-Man => GDP-L-Fuc (M01016)
  GDP-Man biosynthesis, Fru-6P => GDP-Man (M01000)
